Organism: Macaca mulatta

Ligands in cell-cell communication lists:
1. ASIP (Agouti-signaling protein): listed by ConnectomeDB2025; inferred from the human pair; PMID 11137996

Receptor: ATRN